A KEGG organism pathway
Organism: Kineothrix sedimenti (Prokaryotes > Bacteria > Clostridia > Kineothrix)
The steps and any description are KEGG's general ones. This genome's genes are matched to them by orthology.
Only part of this genome's gene assignments is listed here.

[Reactions]
* Acetyl-[acyl-carrier protein] + Malonyl-[acyl-carrier protein] => Acetoacetyl-[acp]. Acetyl-[acyl-carrier protein] + Malonyl-[acyl-carrier protein] <=> Acetoacetyl-[acp] + CO2 + Acyl-carrier protein (R04355, EC 2.3.1.179). Catalysed by 3-oxoacyl-[acyl-carrier-protein] synthase II: fabF (V6984_00670).
* Butyryl-[acp] + Malonyl-[acyl-carrier protein] => 3-Oxohexanoyl-[acp]. Butyryl-[acp] + Malonyl-[acyl-carrier protein] <=> 3-Oxohexanoyl-[acp] + CO2 + Acyl-carrier protein (R04952, EC 2.3.1.179). Catalysed by 3-oxoacyl-[acyl-carrier-protein] synthase II: fabF.
* Hexanoyl-[acp] + Malonyl-[acyl-carrier protein] => 3-Oxooctanoyl-[acp]. Hexanoyl-[acp] + Malonyl-[acyl-carrier protein] <=> 3-Oxooctanoyl-[acp] + CO2 + Acyl-carrier protein (R04957, EC 2.3.1.179). Catalysed by 3-oxoacyl-[acyl-carrier-protein] synthase II: fabF.
* Octanoyl-[acp] + Malonyl-[acyl-carrier protein] => 3-Oxodecanoyl-[acp]. Octanoyl-[acp] + Malonyl-[acyl-carrier protein] <=> 3-Oxodecanoyl-[acp] + CO2 + Acyl-carrier protein (R04960, EC 2.3.1.179). Catalysed by 3-oxoacyl-[acyl-carrier-protein] synthase II: fabF.
* Decanoyl-[acp] + Malonyl-[acyl-carrier protein] => 3-Oxododecanoyl-[acp]. Decanoyl-[acp] + Malonyl-[acyl-carrier protein] <=> 3-Oxododecanoyl-[acp] + CO2 + Acyl-carrier protein (R04963, EC 2.3.1.179). Catalysed by 3-oxoacyl-[acyl-carrier-protein] synthase II: fabF.
* Dodecanoyl-[acyl-carrier protein] + Malonyl-[acyl-carrier protein] => 3-Oxotetradecanoyl-[acp]. Dodecanoyl-[acyl-carrier protein] + Malonyl-[acyl-carrier protein] <=> 3-Oxotetradecanoyl-[acp] + CO2 + Acyl-carrier protein (R04726, EC 2.3.1.179). Catalysed by 3-oxoacyl-[acyl-carrier-protein] synthase II: fabF.
* Tetradecanoyl-[acp] + Malonyl-[acyl-carrier protein] => 3-Oxohexadecanoyl-[acp]. Tetradecanoyl-[acp] + Malonyl-[acyl-carrier protein] <=> 3-Oxohexadecanoyl-[acp] + CO2 + Acyl-carrier protein (R04968, EC 2.3.1.179). Catalysed by 3-oxoacyl-[acyl-carrier-protein] synthase II: fabF.
* Malonyl-CoA => Malonyl-[acyl-carrier protein]. Malonyl-CoA + Acyl-carrier protein <=> CoA + Malonyl-[acyl-carrier protein] (R01626, EC 2.3.1.39). Catalysed by [acyl-carrier-protein] S-malonyltransferase: fabD (V6984_00660).
* Acyl-[acyl-carrier protein] + Malonyl-[acyl-carrier protein] => 3-Oxoacyl-[acyl-carrier protein]. Acyl-[acyl-carrier protein] + Malonyl-[acyl-carrier protein] <=> 3-Oxoacyl-[acyl-carrier protein] + CO2 + Acyl-carrier protein (R02768, EC 2.3.1.179). Catalysed by 3-oxoacyl-[acyl-carrier-protein] synthase II: fabF.
* Hexadecanoyl-[acp] + Malonyl-[acyl-carrier protein] => 3-Oxostearoyl-[acp]. Hexadecanoyl-[acp] + Malonyl-[acyl-carrier protein] <=> 3-Oxostearoyl-[acp] + Acyl-carrier protein + CO2 (R07762, EC 2.3.1.179). Catalysed by 3-oxoacyl-[acyl-carrier-protein] synthase II: fabF.

The pathway described above: Fatty acid biosynthesis - Kineothrix sedimenti
KEGG pathway ksi00061
Class: Metabolism > Lipid metabolism

[Modules complete in this genome]
* Fatty acid biosynthesis, elongation (M00083)
